MapMan bin: Photosynthesis > calvin cycle > sedoheptulose-1,7-bisphosphatase
Species: Saccharum spontaneum
Database: MapMan bin assignment (PLAZA 5.0)
Identifier: 1.2.8
Parent bin: Photosynthesis > calvin cycle

Genes assigned to this bin (3):
- Sspon.03G0029410-1B
- Sspon.03G0029410-2D
- Sspon.03G0037730-1C
